Vitamin B2 metabolism in Collinsella aerofaciens ERR2230087
Subsystem of AGORA2 Collinsella aerofaciens ERR2230087, a genome-scale metabolic model of Collinsella aerofaciens ERR2230087, version 2.01. It holds 3 reactions and 2 genes.

reaction | equation | compartment | EC | gene rule | PMID
GTP diphosphokinase | ATP + GTP → AMP + Guanosine 3-diphosphate 5-triphosphate + H+ | cytosol | 2.7.6.5 | ERR2230087.contigs.RAST.CDS.283 | -
Riboflavin Kinase | ATP + Riboflavin → ADP + FMN + H+ | cytosol | 2.7.1.26 | ERR2230087.contigs.RAST.CDS.1571 and ERR2230087.contigs.RAST.CDS.1571 | -
FMN Adenylyltransferase | ATP + FMN + H+ → FAD + Diphosphate | cytosol | 2.7.7.2 | ERR2230087.contigs.RAST.CDS.1571 and ERR2230087.contigs.RAST.CDS.1571 | -